Organism: Constantimarinum furrinae ALE3EI, genome GCF_014295415.1 (Bacteroidota); 1 of 6 orthologous groups of one pathway present.

- RnfG, Na+-translocating ferredoxin:NAD+ oxidoreductase RNF, RnfG subunit (COG4659; EC 7.2.1.2): ALE3EI_RS00345 (WP_186989701.1, 176 aa)
  2 reduced [2Fe-2S]-[ferredoxin] + Na(+)(in) + NAD(+) + H(+) = 2 oxidized [2Fe-2S]-[ferredoxin] + Na(+)(out) + NADH
Not found in this genome: RnfA (COG4657), RnfB (COG2878), RnfC (COG4656), RnfD (COG4658), RnfE (COG4660)

Pathway or system: Na+-translocating Fd:NADH oxidoreductase.
